A KEGG organism pathway
Organism: Aquisalimonas sp. 2447 (Prokaryotes > Bacteria > other Gammaproteobacteria > Aquisalimonas)
Projected from a reference pathway through KEGG orthologs, so not all of it need apply to this organism.

[Reaction sequence 1]
1. L-Leucine <=> 4-Methyl-2-oxopentanoate. L-Leucine + 2-Oxoglutarate <=> 4-Methyl-2-oxopentanoate + L-Glutamate (R01090, EC 2.6.1.42). Catalysed by branched-chain amino acid aminotransferase: HC341_17730.
2. 4-Methyl-2-oxopentanoate + Enzyme N6-(lipoyl)lysine => [Dihydrolipoyllysine-residue (2-methylpropanoyl)transferase] S-(3-methylbutanoyl)dihydrolipoyllysine. 4-Methyl-2-oxopentanoate + Thiamin diphosphate <=> 3-Methyl-1-hydroxybutyl-ThPP + CO2 (R07601, EC 1.2.4.4). Catalysed by 2-oxoisovalerate dehydrogenase E1 component subunit alpha: HC341_09915; 2-oxoisovalerate dehydrogenase E1 component subunit beta: HC341_09910. Then: 3-Methyl-1-hydroxybutyl-ThPP + Enzyme N6-(lipoyl)lysine <=> [Dihydrolipoyllysine-residue (2-methylpropanoyl)transferase] S-(3-methylbutanoyl)dihydrolipoyllysine + Thiamin diphosphate (R07602, EC 1.2.4.4). Catalysed by 2-oxoisovalerate dehydrogenase E1 component subunit alpha: HC341_09915; 2-oxoisovalerate dehydrogenase E1 component subunit beta: HC341_09910.
3. [Dihydrolipoyllysine-residue (2-methylpropanoyl)transferase] S-(3-methylbutanoyl)dihydrolipoyllysine => 3-Methylbutanoyl-CoA + Enzyme N6-(dihydrolipoyl)lysine. 3-Methylbutanoyl-CoA + Enzyme N6-(dihydrolipoyl)lysine <=> CoA + [Dihydrolipoyllysine-residue (2-methylpropanoyl)transferase] S-(3-methylbutanoyl)dihydrolipoyllysine (R04097, EC 2.3.1.168). Catalysed by 2-oxoisovalerate dehydrogenase E2 component (dihydrolipoyl transacylase): HC341_09905.
4. Enzyme N6-(dihydrolipoyl)lysine => Enzyme N6-(lipoyl)lysine. Enzyme N6-(dihydrolipoyl)lysine + NAD+ <=> Enzyme N6-(lipoyl)lysine + NADH + H+ (R07618, EC 1.8.1.4). Catalysed by dihydrolipoyl dehydrogenase: lpdA (HC341_00270), lpdA (HC341_00455), HC341_07500.
5. From the product of step 3: 3-Methylbutanoyl-CoA => 3-Methylcrotonyl-CoA. 3-Methylbutanoyl-CoA + FAD <=> 3-Methylcrotonyl-CoA + FADH2 (R04095, EC 1.3.8.4, 1.3.8.7). Catalysed by acyl-CoA dehydrogenase: HC341_18195, HC341_04770, HC341_11390, HC341_11760, HC341_13645; isovaleryl-CoA dehydrogenase: HC341_11605.
6. 3-Methylcrotonyl-CoA => 3-Methylglutaconyl-CoA. ATP + 3-Methylcrotonyl-CoA + HCO3- <=> ADP + Orthophosphate + 3-Methylglutaconyl-CoA (R04138, EC 6.4.1.4). Catalysed by 3-methylcrotonyl-CoA carboxylase alpha subunit: HC341_11620; 3-methylcrotonyl-CoA carboxylase beta subunit: HC341_11610.
7. 3-Methylglutaconyl-CoA <=> (S)-3-Hydroxy-3-methylglutaryl-CoA. (S)-3-Hydroxy-3-methylglutaryl-CoA <=> 3-Methylglutaconyl-CoA + H2O (R02085, EC 4.2.1.18). Catalysed by methylglutaconyl-CoA hydratase: HC341_11615.
8. (S)-3-Hydroxy-3-methylglutaryl-CoA => Acetoacetate. (S)-3-Hydroxy-3-methylglutaryl-CoA <=> Acetyl-CoA + Acetoacetate (R01360, EC 4.1.3.4). Catalysed by hydroxymethylglutaryl-CoA lyase: HC341_11625.

[Further reactions]
  L-Leucine <=> 4-Methyl-2-oxopentanoate. L-Leucine + H2O + NAD+ <=> 4-Methyl-2-oxopentanoate + Ammonia + NADH + H+ (R01088, EC 1.4.1.9). Catalysed by leucine dehydrogenase: HC341_14695.
  3-Methyl-2-oxobutanoic acid + Thiamin diphosphate => 2-Methyl-1-hydroxypropyl-ThPP. 3-Methyl-2-oxobutanoic acid + Thiamin diphosphate <=> 2-Methyl-1-hydroxypropyl-ThPP + CO2 (R07599, EC 1.2.4.4). Catalysed by 2-oxoisovalerate dehydrogenase E1 component subunit alpha: HC341_09915; 2-oxoisovalerate dehydrogenase E1 component subunit beta: HC341_09910.
  2-Methyl-1-hydroxypropyl-ThPP + Enzyme N6-(lipoyl)lysine <=> [Dihydrolipoyllysine-residue (2-methylpropanoyl)transferase] S-(2-methylpropanoyl)dihydrolipoyllysine + Thiamin diphosphate (R07600, EC 1.2.4.4). Catalysed by 2-oxoisovalerate dehydrogenase E1 component subunit alpha: HC341_09915; 2-oxoisovalerate dehydrogenase E1 component subunit beta: HC341_09910.
  (S)-3-Methyl-2-oxopentanoic acid + Thiamin diphosphate => 2-Methyl-1-hydroxybutyl-ThPP. (S)-3-Methyl-2-oxopentanoic acid + Thiamin diphosphate <=> 2-Methyl-1-hydroxybutyl-ThPP + CO2 (R07603, EC 1.2.4.4). Catalysed by 2-oxoisovalerate dehydrogenase E1 component subunit alpha: HC341_09915; 2-oxoisovalerate dehydrogenase E1 component subunit beta: HC341_09910.
  Enzyme N6-(lipoyl)lysine + 2-Methyl-1-hydroxybutyl-ThPP => [Dihydrolipoyllysine-residue (2-methylpropanoyl)transferase] S-(2-methylbutanoyl)dihydrolipoyllysine + Thiamin diphosphate. 2-Methyl-1-hydroxybutyl-ThPP + Enzyme N6-(lipoyl)lysine <=> [Dihydrolipoyllysine-residue (2-methylpropanoyl)transferase] S-(2-methylbutanoyl)dihydrolipoyllysine + Thiamin diphosphate (R07604, EC 1.2.4.4). Catalysed by 2-oxoisovalerate dehydrogenase E1 component subunit alpha: HC341_09915; 2-oxoisovalerate dehydrogenase E1 component subunit beta: HC341_09910.
  [Dihydrolipoyllysine-residue (2-methylpropanoyl)transferase] S-(2-methylbutanoyl)dihydrolipoyllysine => (S)-2-Methylbutanoyl-CoA + Enzyme N6-(dihydrolipoyl)lysine. (S)-2-Methylbutanoyl-CoA + Enzyme N6-(dihydrolipoyl)lysine <=> CoA + [Dihydrolipoyllysine-residue (2-methylpropanoyl)transferase] S-(2-methylbutanoyl)dihydrolipoyllysine (R03174, EC 2.3.1.168). Catalysed by 2-oxoisovalerate dehydrogenase E2 component (dihydrolipoyl transacylase): HC341_09905.
  (S)-2-Methylbutanoyl-CoA => 2-Methylbut-2-enoyl-CoA. (S)-2-Methylbutanoyl-CoA + Acceptor <=> 2-Methylbut-2-enoyl-CoA + Reduced acceptor (R03172, EC 1.3.8.7). Catalysed by acyl-CoA dehydrogenase: HC341_18195, HC341_04770, HC341_11390, HC341_11760, HC341_13645.
  2-Methylbut-2-enoyl-CoA => (2S,3S)-3-Hydroxy-2-methylbutanoyl-CoA. (2S,3S)-3-Hydroxy-2-methylbutanoyl-CoA <=> 2-Methylbut-2-enoyl-CoA + H2O (R04204, EC 4.2.1.17). Catalysed by enoyl-CoA hydratase: HC341_14870; 3-hydroxyacyl-CoA dehydrogenase / enoyl-CoA hydratase / 3-hydroxybutyryl-CoA epimerase: fadJ (HC341_07915), HC341_10725.
  (2S,3S)-3-Hydroxy-2-methylbutanoyl-CoA <=> 2-Methylacetoacetyl-CoA. (2S,3S)-3-Hydroxy-2-methylbutanoyl-CoA + NAD+ <=> 2-Methylacetoacetyl-CoA + NADH + H+ (R04203, EC 1.1.1.35). Catalysed by 3-hydroxyacyl-CoA dehydrogenase / enoyl-CoA hydratase / 3-hydroxybutyryl-CoA epimerase: fadJ, HC341_10725.
  2-Methylacetoacetyl-CoA => Propanoyl-CoA + Acetyl-CoA. Propanoyl-CoA + Acetyl-CoA <=> CoA + 2-Methylacetoacetyl-CoA (R00927, EC 2.3.1.16). Catalysed by acetyl-CoA acyltransferase: fadI (HC341_07920).
  Acetyl-CoA <=> Acetoacetyl-CoA. 2 Acetyl-CoA <=> CoA + Acetoacetyl-CoA (R00238, EC 2.3.1.16, 2.3.1.9). Catalysed by acetyl-CoA C-acetyltransferase: HC341_17355, HC341_02335, HC341_03060, HC341_05190, HC341_06605, HC341_14020, HC341_14850; acetyl-CoA acyltransferase: fadI.
  [Dihydrolipoyllysine-residue (2-methylpropanoyl)transferase] S-(2-methylpropanoyl)dihydrolipoyllysine => 2-Methylpropanoyl-CoA + Enzyme N6-(dihydrolipoyl)lysine. 2-Methylpropanoyl-CoA + Enzyme N6-(dihydrolipoyl)lysine <=> CoA + [Dihydrolipoyllysine-residue (2-methylpropanoyl)transferase] S-(2-methylpropanoyl)dihydrolipoyllysine (R02662, EC 2.3.1.168). Catalysed by 2-oxoisovalerate dehydrogenase E2 component (dihydrolipoyl transacylase): HC341_09905.
  2-Methylpropanoyl-CoA => 2-Methylprop-2-enoyl-CoA. 2-Methylpropanoyl-CoA + Acceptor <=> 2-Methylprop-2-enoyl-CoA + Reduced acceptor (R02661, EC 1.3.8.7). Catalysed by acyl-CoA dehydrogenase: HC341_18195, HC341_04770, HC341_11390, HC341_11760, HC341_13645.
  2-Methylprop-2-enoyl-CoA => (S)-3-Hydroxyisobutyryl-CoA. 2-Methylprop-2-enoyl-CoA + H2O <=> (S)-3-Hydroxyisobutyryl-CoA (R04224, EC 4.2.1.17). Catalysed by enoyl-CoA hydratase: HC341_14870; 3-hydroxyacyl-CoA dehydrogenase / enoyl-CoA hydratase / 3-hydroxybutyryl-CoA epimerase: fadJ, HC341_10725.
  (S)-3-Hydroxyisobutyrate <=> (S)-Methylmalonate semialdehyde. (S)-3-Hydroxyisobutyrate + NAD+ <=> (S)-Methylmalonate semialdehyde + NADH + H+ (R05066, EC 1.1.1.31). Catalysed by 3-hydroxyisobutyrate dehydrogenase: HC341_00640, mmsB (HC341_14860).
  3-Methylcrotonyl-CoA <=> 3-Hydroxyisovaleryl-CoA. 3-Hydroxyisovaleryl-CoA <=> 3-Methylcrotonyl-CoA + H2O (R04137, EC 4.2.1.17). Catalysed by enoyl-CoA hydratase: HC341_14870; 3-hydroxyacyl-CoA dehydrogenase / enoyl-CoA hydratase / 3-hydroxybutyryl-CoA epimerase: fadJ, HC341_10725.
  Acetoacetate => Acetoacetyl-CoA. ATP + Acetoacetate + CoA <=> AMP + Diphosphate + Acetoacetyl-CoA (R01357, EC 6.2.1.16). Catalysed by acetoacetyl-CoA synthetase: HC341_03055, HC341_07445, HC341_14285.
  L-Valine <=> 3-Methyl-2-oxobutanoic acid. L-Valine + 2-Oxoglutarate <=> 3-Methyl-2-oxobutanoic acid + L-Glutamate (R01214, EC 2.6.1.42). Catalysed by branched-chain amino acid aminotransferase: HC341_17730.
  L-Valine <=> 3-Methyl-2-oxobutanoic acid. L-Valine + H2O + NAD+ <=> 3-Methyl-2-oxobutanoic acid + Ammonia + NADH + H+ (R01434, EC 1.4.1.9). Catalysed by leucine dehydrogenase: HC341_14695.
  2-Methyl-3-oxopropanoate => Propanoyl-CoA. 2-Methyl-3-oxopropanoate + CoA + NAD+ <=> Propanoyl-CoA + CO2 + NADH + H+ (R00922, EC 1.2.1.27). Catalysed by malonate-semialdehyde dehydrogenase (acetylating) / methylmalonate-semialdehyde dehydrogenase: HC341_03645, HC341_14880.
  L-Isoleucine <=> (S)-3-Methyl-2-oxopentanoic acid. L-Isoleucine + 2-Oxoglutarate <=> (S)-3-Methyl-2-oxopentanoic acid + L-Glutamate (R02199, EC 2.6.1.42). Catalysed by branched-chain amino acid aminotransferase: HC341_17730.
  L-3-Aminoisobutanoate <=> (S)-Methylmalonate semialdehyde. L-Alanine + (S)-Methylmalonate semialdehyde <=> Pyruvate + L-3-Aminoisobutanoate (R04187, EC 2.6.1.18). Catalysed by beta-alanine--pyruvate transaminase: HC341_06335.

The pathway described above: Valine, leucine and isoleucine degradation - Aquisalimonas sp. 2447
KEGG pathway nax00280
Class: Metabolism > Amino acid metabolism

[Modules complete in this genome]
  Leucine degradation, leucine => acetoacetate + acetyl-CoA (M00036)
